One subsystem of Lactobacillus sp. strain OTU4228 (Tjmoutinho/Lactobacillus), a genome-scale metabolic model of Lactobacillus sp.: 7 reactions and 9 genes.
The model file names no subsystems; reactions are grouped by the subsystem or pathway that their identifiers have in BiGG, VMH, KEGG or MetaCyc, so a group may be only a fragment of its pathway.

- H2O + 5-Methylthioadenosine ⇌ Adenine + 5-Methylthio-D-ribose in the cytosol. Methylthioadenosine methylthioribohydrolase (EC 3.2.2.16, 3.2.2.9), encoded by 1591_._6_._peg_._735 and 1591_._6_._peg_._735.
- H2O + S-Adenosyl-homocysteine ⇌ Adenine + S-Ribosylhomocysteine in the cytosol. S-Adenosyl-L-homocysteine homocysteinylribohydrolase (EC 3.2.2.9), encoded by 1591_._6_._peg_._735 and 1591_._6_._peg_._735.
- H2S + O-Acetyl-L-serine → Acetate + L-Cysteine in the cytosol. O3-acetyl-L-serine:hydrogen-sulfide 2-amino-2-carboxyethyltransferase (EC 2.5.1.47, 2.5.1.65), encoded by 1591_._6_._peg_._1207.
- NAD + 3-Mercaptolactate ⇌ NADH + H+ + Mercaptopyruvate in the cytosol. 3-Mercaptolactate:NAD+ oxidoreductase (EC 1.1.1.27), encoded by 1591_._6_._peg_._1444 or 1591_._6_._peg_._203 or 1591_._6_._peg_._827.
- Succinyl-CoA + L-Homoserine → CoA + O-Succinyl-L-homoserine in the cytosol. Succinyl-CoA:L-homoserine O-succinyltransferase (EC 2.3.1.46), encoded by 1591_._6_._peg_._1206.
- S-Adenosyl-L-methionine + Homocysteine → S-Adenosyl-homocysteine + L-Methionine + H+ in the cytosol. S-Adenosyl-L-methionine:L-homocysteine S-methyltransferase (EC 2.1.1.10), encoded by 1591_._6_._peg_._921 or 1591_._6_._peg_._943.
- H2O + ATP + L-Methionine → Phosphate + PPi + S-Adenosyl-L-methionine + H+ in the cytosol. ATP:L-methionine S-adenosyltransferase (EC 2.5.1.6), encoded by 1591_._6_._peg_._1567.

Genes: 1591_._6_._peg_._735, 1591_._6_._peg_._921, 1591_._6_._peg_._943, 1591_._6_._peg_._1207, 1591_._6_._peg_._1567, 1591_._6_._peg_._1444, 1591_._6_._peg_._203, 1591_._6_._peg_._827, 1591_._6_._peg_._1206

Subsystem: Cysteine and methionine metabolism